One subsystem of EMBL GEMs Cyclobacterium marinum DSM 745, a genome-scale metabolic model of Cyclobacterium marinum DSM 745: 30 reactions and 19 genes.
The model file names no subsystems; reactions are grouped by the subsystem or pathway that their identifiers have in BiGG, VMH, KEGG or MetaCyc, so a group may be only a fragment of its pathway.

reaction | equation | compartment | EC | gene rule | PMID
D-alanine-D-alanine dipeptidase | D-Alanyl-D-alanine + H2O → 2 D-Alanine | cytosol | 3.4.13.22 | WP_014019866.1 | -
L-alanyl-gamma-glutamate epimerase | L-alanine-D-glutamate ⇌ L-alanine-L-glutamate | cytosol | 5.1.1.20 | WP_014020126.1 | -
L-alanyl-gamma-L-glutamate peptidase | L-alanine-L-glutamate + H2O → L-Alanine + L-Glutamate | cytosol | 3.4.13.18 | - | -
Murein D,D-endopeptidase (murein5px4p) (periplasm) | H2O + Two disacharide linked murein units, pentapeptide crosslinked tetrapeptide (A2pm->D-ala) (middle of chain) → Two linked disacharide pentapeptide and tetrapeptide murein units (uncrosslinked, middle of chain) | periplasm | - | WP_014019013.1 | -
Murein D,D-endopeptidase (murein4px4px4p) (periplasm) | H2O + Three disacharide linked murein units (tetrapeptide crosslinked tetrapeptide (A2pm->D-ala) & tetrapeptide corsslinked tetrapeptide (A2pm->D-ala)) (middle of chain) → Three disacharide linked murein units (tetrapeptide crosslinked tetrapeptide (A2pm->D-ala), one uncrosslinked tetrapaptide) (middle of chain) | periplasm | - | WP_014019013.1 | -
Murein lytic transglycosylase (murein4px4p4p) (periplasm) | Three disacharide linked murein units (tetrapeptide crosslinked tetrapeptide (A2pm->D-ala), one uncrosslinked tetrapaptide) (middle of chain) → N-Acetyl-D-glucosamine(anhydrous)N-Acetylmuramyl-tetrapeptide + Two disacharide linked murein units, tetrapeptide corsslinked tetrapeptide (A2pm->D-ala) (middle of chain) | periplasm | - | WP_014018531.1 or WP_014019388.1 | -
N-Acetyl-D-glucosamine(anhydrous)N-Acetylmuramyl-tetrapeptide amidase (periplasm) | N-Acetyl-D-glucosamine(anhydrous)N-Acetylmuramyl-tetrapeptide + H2O → L-alanine-D-glutamate-meso-2,6-diaminoheptanedioate-D-alanine + N-Acetyl-D-glucosamine(anhydrous)N-Acetylmuramic acid | periplasm | - | WP_014020673.1 or WP_014021407.1 or WP_014022722.1 | -
Tetrapeptide (LalaDgluMdapDala) transport via ABC system (periplasm) | ATP [cytosol] + H2O [cytosol] + L-alanine-D-glutamate-meso-2,6-diaminoheptanedioate-D-alanine [periplasm] → L-alanine-D-glutamate-meso-2,6-diaminoheptanedioate-D-alanine [cytosol] + ADP [cytosol] + H+ [cytosol] + Phosphate [cytosol] | several | - | - | -
Tetrapeptide L,D-carboxypeptidase | L-alanine-D-glutamate-meso-2,6-diaminoheptanedioate-D-alanine + H2O → L-alanine-D-glutamate-meso-2,6-diaminoheptanedioate + D-Alanine | cytosol | - | WP_014019014.1 | -
UDP-N-acetylmuramate:L-alanyl-gamma-D-glutamyl-meso-diaminopimelate ligase | L-alanine-D-glutamate-meso-2,6-diaminoheptanedioate + ATP + UDP-N-acetylmuramate → ADP + H+ + Phosphate + UDP-N-acetylmuramoyl-L-alanyl-D-gamma-glutamyl-meso-2,6-diaminopimelate | cytosol | - | - | -
GlcNAc-anhMurNAc transport in via proton symport (periplasm) | N-Acetyl-D-glucosamine(anhydrous)N-Acetylmuramic acid [periplasm] + H+ [periplasm] → N-Acetyl-D-glucosamine(anhydrous)N-Acetylmuramic acid [cytosol] + H+ [cytosol] | several | - | - | -
N-Acetyl-D-glucosamine(anhydrous)N-Acetylmuramyl beta -1,4-N-acetylglucosaminidase | N-Acetyl-D-glucosamine(anhydrous)N-Acetylmuramic acid + H2O → N-Acetyl-D-glucosamine + 1,6-anhydrous-N-Acetylmuramate | cytosol | - | WP_014022532.1 | -
N-acetylglucosamine kinase | N-Acetyl-D-glucosamine + ATP → N-Acetyl-D-glucosamine 6-phosphate + ADP + H+ | cytosol | 2.7.1.59 | WP_081474717.1 | -
1,6-anhydrous-N-Acetylmuramate kinase | 1,6-anhydrous-N-Acetylmuramate + ATP + H2O → N-acetylmuramate 6-phosphate + ADP + H+ | cytosol | - | WP_014019187.1 | -
GlcNAc-anhMurNAc tetrapeptide transport in via proton symport (periplasm) | N-Acetyl-D-glucosamine(anhydrous)N-Acetylmuramyl-tetrapeptide [periplasm] + H+ [periplasm] → N-Acetyl-D-glucosamine(anhydrous)N-Acetylmuramyl-tetrapeptide [cytosol] + H+ [cytosol] | several | - | - | -
N-Acetyl-D-glucosamine(anhydrous)N-Acetylmuramyl-tetrapeptide amidase | N-Acetyl-D-glucosamine(anhydrous)N-Acetylmuramyl-tetrapeptide + H2O → L-alanine-D-glutamate-meso-2,6-diaminoheptanedioate-D-alanine + N-Acetyl-D-glucosamine(anhydrous)N-Acetylmuramic acid | cytosol | - | WP_014020673.1 or WP_014022722.1 | -
N-Acetyl-D-glucosamine(anhydrous)N-Acetylmuramyl-tetrapeptide L,D-carboxypeptidase | N-Acetyl-D-glucosamine(anhydrous)N-Acetylmuramyl-tetrapeptide + H2O → D-Alanine + N-Acetyl-D-glucosamine(anhydrous)N-Acetylmuramyl-tripeptide | cytosol | - | WP_014019014.1 | -
N-Acetyl-D-glucosamine(anhydrous)N-Acetylmuramyl-tripeptide amidase | N-Acetyl-D-glucosamine(anhydrous)N-Acetylmuramyl-tripeptide + H2O → L-alanine-D-glutamate-meso-2,6-diaminoheptanedioate + N-Acetyl-D-glucosamine(anhydrous)N-Acetylmuramic acid | cytosol | - | WP_014020673.1 or WP_014022722.1 | -
N-Acetyl-D-glucosamine(anhydrous)N-Acetylmuramyl-tripeptide beta -1,4-N-acetylglucosaminidase | N-Acetyl-D-glucosamine(anhydrous)N-Acetylmuramyl-tripeptide + H2O → N-Acetyl-D-glucosamine + 1,6-anhydrous-N-Acetylmuramyl-tripeptide | cytosol | - | WP_014022532.1 | -
Anhydrous-N-Acetylmuramyl-tripeptide amidase | 1,6-anhydrous-N-Acetylmuramyl-tripeptide + H2O → L-alanine-D-glutamate-meso-2,6-diaminoheptanedioate + 1,6-anhydrous-N-Acetylmuramate | cytosol | - | WP_014020673.1 or WP_014022722.1 | -
N-Acetyl-D-glucosamine(anhydrous)N-Acetylmuramyl-tetrapeptide beta -1,4-N-acetylglucosaminidase | N-Acetyl-D-glucosamine(anhydrous)N-Acetylmuramyl-tetrapeptide + H2O → N-Acetyl-D-glucosamine + 1,6-anhydrous-N-Acetylmuramyl-tetrapeptide | cytosol | - | WP_014022532.1 | -
Anhydrous-N-Acetylmuramyl-tetrapeptide amidase | 1,6-anhydrous-N-Acetylmuramyl-tetrapeptide + H2O → L-alanine-D-glutamate-meso-2,6-diaminoheptanedioate-D-alanine + 1,6-anhydrous-N-Acetylmuramate | cytosol | - | WP_014020673.1 or WP_014022722.1 | -
Anhydrous-N-Acetylmuramyl-tetrapeptide L,D-carboxypeptidase | 1,6-anhydrous-N-Acetylmuramyl-tetrapeptide + H2O → D-Alanine + 1,6-anhydrous-N-Acetylmuramyl-tripeptide | cytosol | - | WP_014019014.1 | -
Murein D,D-endopeptidase (murein4px4p) (periplasm) | H2O + Two disacharide linked murein units, tetrapeptide corsslinked tetrapeptide (A2pm->D-ala) (middle of chain) → Two linked disacharide tetrapeptide murein units (uncrosslinked, middle of chain) | periplasm | - | WP_014019013.1 | -
Murein lytic transglycosylase (murein4p4p) (periplasm) | Two linked disacharide tetrapeptide murein units (uncrosslinked, middle of chain) → 2 N-Acetyl-D-glucosamine(anhydrous)N-Acetylmuramyl-tetrapeptide | periplasm | - | WP_014018531.1 or WP_014019388.1 | -
Murein L,D-endopeptidase (murein3px3p) (periplasm) | H2O + Two disacharide linked murein units, tripeptide crosslinked tripeptide (A2pm->A2pm) (middle of chain) → Two linked disacharide tripeptide murein units (uncrosslinked, middle of chain) | periplasm | - | WP_014018528.1 or WP_014018723.1 or WP_014018979.1 or WP_014019962.1 or WP_014019963.1 or WP_014021152.1 or WP_014021425.1 | -
Murein lytic transglycosylase (murein3p3p) (periplasm) | Two linked disacharide tripeptide murein units (uncrosslinked, middle of chain) → 2 N-Acetyl-D-glucosamine(anhydrous)N-Acetylmuramyl-tripeptide | periplasm | - | WP_014018531.1 or WP_014019388.1 | -
GlcNAc-anhMurNAc tripeptide transport in via proton symport (periplasm) | N-Acetyl-D-glucosamine(anhydrous)N-Acetylmuramyl-tripeptide [periplasm] + H+ [periplasm] → N-Acetyl-D-glucosamine(anhydrous)N-Acetylmuramyl-tripeptide [cytosol] + H+ [cytosol] | several | - | - | -
Murein L,D-endopeptidase (murein5px3p) (periplasm) | H2O + Two disacharide linked murein units, pentapeptide corsslinked tripeptide (A2pm->A2pm) (middle of chain) → Two linked disacharide pentapeptide and tripeptide murein units (uncrosslinked, middle of chain) | periplasm | - | WP_014018528.1 or WP_014018723.1 or WP_014018979.1 or WP_014019962.1 or WP_014019963.1 or WP_014021152.1 or WP_014021425.1 | -
Murein lytic transglycosylase (murein4p3p) (periplasm) | Two linked disacharide tetrapeptide and tripeptide murein units (uncrosslinked, middle of chain) → N-Acetyl-D-glucosamine(anhydrous)N-Acetylmuramyl-tripeptide + N-Acetyl-D-glucosamine(anhydrous)N-Acetylmuramyl-tetrapeptide | periplasm | - | WP_014018531.1 or WP_014019388.1 | -

Genes: WP_014019014.1, WP_081474717.1, WP_014020673.1, WP_014022722.1, WP_014022532.1, WP_014021407.1, WP_014019866.1, WP_014020126.1, WP_014019187.1, WP_014019013.1, WP_014018528.1, WP_014018723.1, WP_014018979.1, WP_014019962.1, WP_014019963.1, WP_014021152.1, WP_014021425.1, WP_014018531.1, WP_014019388.1

Subsystem: Murein Recycling